A KEGG organism pathway
Organism: Aerococcus urinaehominis (Prokaryotes > Bacteria > Bacilli > Aerococcus)
Genes are placed on KEGG's reference pathway by orthology. The organism may not use every step.

[Reaction sequence 1]
Step 1: Tetrahydrofolate <=> 5,10-Methylenetetrahydrofolate. 5,10-Methylenetetrahydrofolate + Glycine + H2O <=> Tetrahydrofolate + L-Serine (R00945, EC 2.1.2.1). Catalysed by glycine hydroxymethyltransferase: glyA (AWM75_01555).
Step 2: 5,10-Methylenetetrahydrofolate <=> 5,10-Methenyltetrahydrofolate. 5,10-Methylenetetrahydrofolate + NADP+ <=> 5,10-Methenyltetrahydrofolate + NADPH (R01220, EC 1.5.1.5). Catalysed by methylenetetrahydrofolate dehydrogenase (NADP+) / methenyltetrahydrofolate cyclohydrolase: AWM75_02125.
Step 3: 5,10-Methenyltetrahydrofolate <=> 10-Formyltetrahydrofolate. 5,10-Methenyltetrahydrofolate + H2O <=> 10-Formyltetrahydrofolate + H+ (R01655, EC 3.5.4.9). Catalysed by methylenetetrahydrofolate dehydrogenase (NADP+) / methenyltetrahydrofolate cyclohydrolase: AWM75_02125.
Step 4: 10-Formyltetrahydrofolate <=> Tetrahydrofolate. Tetrahydrofolate + Formate + ATP <=> ADP + Orthophosphate + 10-Formyltetrahydrofolate (R00943, EC 6.3.4.3). Catalysed by formate--tetrahydrofolate ligase: AWM75_01245.

[Further reactions]
- L-Methionine => S-Adenosyl-L-methionine. Orthophosphate + Diphosphate + S-Adenosyl-L-methionine <=> ATP + L-Methionine + H2O (R00177, EC 2.5.1.6). Catalysed by S-adenosylmethionine synthetase: AWM75_05580.
- 5,10-Methylenetetrahydrofolate <=> Dihydrofolate. dUMP + 5,10-Methylenetetrahydrofolate <=> Dihydrofolate + dTMP (R02101, EC 2.1.1.45). Catalysed by thymidylate synthase: AWM75_01235.
- Dihydrofolate <=> Tetrahydrofolate. Tetrahydrofolate + NAD+ <=> Dihydrofolate + NADH + H+ (R00936, EC 1.5.1.3). Catalysed by dihydrofolate reductase: AWM75_01230.
- Dihydrofolate <=> Tetrahydrofolate. Tetrahydrofolate + NADP+ <=> Dihydrofolate + NADPH + H+ (R00939, EC 1.5.1.3). Catalysed by dihydrofolate reductase: AWM75_01230.
- Folinic acid => 5,10-Methenyltetrahydrofolate. ATP + Folinic acid + H+ <=> ADP + Orthophosphate + 5,10-Methenyltetrahydrofolate (R02301, EC 6.3.3.2). Catalysed by 5-formyltetrahydrofolate cyclo-ligase: AWM75_02910.
- Folate => Tetrahydrofolate. Tetrahydrofolate + 2 NAD+ <=> Folate + 2 NADH + 2 H+ (R00937, EC 1.5.1.3). Catalysed by dihydrofolate reductase: AWM75_01230.
- Folate => Tetrahydrofolate. Tetrahydrofolate + 2 NADP+ <=> Folate + 2 NADPH + 2 H+ (R00940, EC 1.5.1.3). Catalysed by dihydrofolate reductase: AWM75_01230.
- Folate <=> Dihydrofolate. Dihydrofolate + NAD+ <=> Folate + NADH + H+ (R02235, EC 1.5.1.3). Catalysed by dihydrofolate reductase: AWM75_01230.
- Folate <=> Dihydrofolate. Dihydrofolate + NADP+ <=> Folate + NADPH + H+ (R02236, EC 1.5.1.3). Catalysed by dihydrofolate reductase: AWM75_01230.

[Other genes on the map]
- AWM75_02920: dihydrolipoamide dehydrogenase [K00382; EC 1.8.1.4]

Name of this pathway: One carbon pool by folate - Aerococcus urinaehominis
KEGG pathway auh00670
Class: Metabolism > Metabolism of cofactors and vitamins

[Modules complete in this genome]
- C1-unit interconversion, prokaryotes (M00140)
